Thiamine metabolism in Vibrio aphrogenes
Subsystem of 1891186.3 (emmamglass/ProbioticsAndWomensHealth), a genome-scale metabolic model of Vibrio aphrogenes. It holds 9 reactions and 10 genes.
The model file names no subsystems; reactions are grouped by the subsystem or pathway that their identifiers have in BiGG, VMH, KEGG or MetaCyc, so a group may be only a fragment of its pathway.
The model names genes by KEGG entries, such as vbr:A6E01_15350. These are probably homologs, not this organism's own genes.

1. Hydroxyethylthiazole Kinase, EC 2.7.1.50
   4-Methyl-5--2-hydroxyethyl-thiazole + ATP <-> ADP + H+ + 4-Methyl-5--2-phosphoethyl-thiazole  (cytosol)
   Genes: vbr:A6E01_15350

2. Tmp-Ppase, EC 2.5.1.3
   4-Methyl-5--2-phosphoethyl-thiazole + 4-Amino-2-methyl-5-diphosphomethylpyrimidine + H+ <-> PPi + Thiamine phosphate  (cytosol)
   Genes: vta:A3231 or pds:CAY62_05310

3. ATP:thiamine phosphotransferase, EC 2.7.1.89
   Thiamine phosphate + ADP -> Thiamin + ATP  (cytosol)
   Genes: vph:VPUCM_1083

4. ATP:thiamin-phosphate phosphotransferase, EC 2.7.4.16
   ATP + Thiamine phosphate -> ADP + TPP  (cytosol)
   Genes: vct:JV59_26850 or bana:BARAN1_0947

5. Thiamin Diphosphate Phosphohydrolase, EC 3.6.1.15
   H2O + TPP <-> Phosphate + H+ + Thiamine phosphate  (cytosol)
   Genes: psuu:Psuf_007680 or vow:A9237_09550

6. Rxnqt-4191.D, EC 3.1.3.-, 3.1.3.100, 3.1.3.2
   H2O + Thiamine phosphate -> Phosphate + H+ + Thiamin  (cytosol)
   Genes: psuu:Psuf_007680 or vow:A9237_09550

7. Hydroxymethylpyrimidine Kinase (Phosphorylating), EC 2.7.1.49
   Toxopyrimidine + ATP <-> ADP + H+ + 4-Amino-5-phosphomethyl-2-methylpyrimidine  (cytosol)
   Genes: ppr:PBPRB0688

8. Hydroxymethylpyrimidine Phosphokinase, EC 2.7.4.7
   4-Amino-5-phosphomethyl-2-methylpyrimidine + ATP <-> ADP + 4-Amino-2-methyl-5-diphosphomethylpyrimidine  (cytosol)
   Genes: ppr:PBPRB0688

9. 1-Deoxy-D-Xylulose-5-Phosphate Synthase, EC 2.2.1.7
   Pyruvate + H+ + Glyceraldehyde3-phosphate -> CO2 + 1-deoxy-D-xylulose5-phosphate  (cytosol)
   Genes: vvm:VVMO6_02353